# Sypl1
Organism: Mus musculus (translated from human by orthology)
Evidence: text mining, prediction, high-throughput screens or automatic expansion of pathway diagrams; not curated as such by hand
Identifier: O09117
Protein name: Synaptophysin-like protein 1

Text-mined or predicted regulation:
- Transcription factors without a cited paper, each regulates transcription of Sypl1: Bcl6 [HOCOMOCO, JASPAR, ReMap, DoRothEA confidence C]; Ccnt2, Sp1 [ENCODE-proximal]; Cebpa, E2f1 [JASPAR, PAZAR, DoRothEA confidence C]; Ctcf [ARACNe-GTEx, PAZAR, DoRothEA confidence D]; E2f4, Egr1, Ets1, Fos, Foxa1, Gata2, Gata3, Mitf, Tal1, Tfap2c, Znf263 [PAZAR, DoRothEA confidence D]; Esr1 [PAZAR, ReMap, DoRothEA confidence B]; Etv1, Foxj2, Kmt2a, Nr5a2 [ReMap, DoRothEA confidence D]; Myc [RegNetwork, TRED, DoRothEA confidence D]